AGORA2 Enterococcus gallinarum ERR2221362: Pentose phosphate pathway
Organism: Enterococcus gallinarum ERR2221362
28 reactions and 26 genes.

reaction | equation | compartment | EC | gene rule | PMID
DRBK: Deoxyribokinase | ATP + 2-deoxy-D-ribose -> 2-deoxy-D-ribose 5-phosphate(2-) + ADP + H+ | cytosol | 2.7.1.15 | ERR2221362.contigs.RAST.CDS.3018 | -
DRPAr: 2-Deoxy-D-ribose-5-phosphate acetaldehyde-lyase | 2-deoxy-D-ribose 5-phosphate(2-) <-> Acetaldehyde + Glyceraldehyde 3-phosphate | cytosol | 4.1.2.4 | ERR2221362.contigs.RAST.CDS.800 or ERR2221362.contigs.RAST.CDS.1695 or ERR2221362.contigs.RAST.CDS.1621 | -
TKT1: Transketolase | alpha-D-Ribose 5-phosphate + D-xylulose 5-phosphate(2-) <-> Glyceraldehyde 3-phosphate + Sedoheptulose 7-phosphate | cytosol | 2.2.1.1 | ERR2221362.contigs.RAST.CDS.2783 | -
TKT2: Transketolase | D-Erythrose 4-phosphate + D-xylulose 5-phosphate(2-) <-> D-Fructose 6-phosphate + Glyceraldehyde 3-phosphate | cytosol | 2.2.1.1 | ERR2221362.contigs.RAST.CDS.2783 | -
PFK_3: ATPSedoheptulose 7-phosphate 1-phosphotransferase | ATP + Sedoheptulose 7-phosphate -> ADP + H+ + Sedoheptulose 1,7-bisphosphate | cytosol | 2.7.1.11 | ERR2221362.contigs.RAST.CDS.293 | -
FBA3: Sedoheptulose 1,7-bisphosphate D-glyceraldehyde-3-phosphate-lyase | Sedoheptulose 1,7-bisphosphate <-> Dihydroxyacetone phosphate + D-Erythrose 4-phosphate | cytosol | 4.1.2.13 | ERR2221362.contigs.RAST.CDS.3123 or ERR2221362.contigs.RAST.CDS.1561 or ERR2221362.contigs.RAST.CDS.1641 or ERR2221362.contigs.RAST.CDS.682 or ERR2221362.contigs.RAST.CDS.985 | -
r0570: 2-Deoxy-D-Ribose 1-Phosphate 1, 5-Phosphomutase Ec:5.4.2.7 | 2-Deoxy-D-ribose 1-phosphate <-> 2-deoxy-D-ribose 5-phosphate(2-) | cytosol | 5.4.2.7 | ERR2221362.contigs.RAST.CDS.1701 | -
G6PBDH: beta-D-Glucose-6-phosphateNADP+ 1-oxoreductase | beta-D-glucose 6-phosphate + NADP+ <-> 6-phospho-D-glucono-1,5-lactone + H+ + NADPH | cytosol | 1.1.1.49 | ERR2221362.contigs.RAST.CDS.94 | -
PGL: 6-Phosphogluconolactonase | 6-phospho-D-glucono-1,5-lactone + H2O -> 6-Phospho-D-gluconate + H+ | cytosol | 3.1.1.31 | ERR2221362.contigs.RAST.CDS.905 | -
EDD: 6-phosphogluconate dehydratase | 6-Phospho-D-gluconate -> 2-Dehydro-3-deoxy-D-gluconate 6-phosphate + H2O | cytosol | 4.2.1.12 | - | -
EDA: 2-dehydro-3-deoxy-phosphogluconate aldolase | 2-Dehydro-3-deoxy-D-gluconate 6-phosphate -> Glyceraldehyde 3-phosphate + Pyruvate | cytosol | 4.1.2.14 | - | -
GND: Phosphogluconate Dehydrogenase | 6-Phospho-D-gluconate + NADP+ -> CO2 + NADPH + D-ribulose 5-phosphate(2-) | cytosol | 1.1.1.351, 1.1.1.44 | ERR2221362.contigs.RAST.CDS.289 or ERR2221362.contigs.RAST.CDS.3041 | -
RPE: Ribulose 5-Phosphate 3-Epimerase | D-ribulose 5-phosphate(2-) <-> D-xylulose 5-phosphate(2-) | cytosol | 5.1.3.1 | ERR2221362.contigs.RAST.CDS.1412 | -
XU5PG3PL: D-Xylulose 5-phosphate D-glyceraldehyde-3-phosphate-lyase | phosphate + D-xylulose 5-phosphate(2-) -> Acetyl phosphate + Glyceraldehyde 3-phosphate + H2O | cytosol | 4.1.2.22 | ERR2221362.contigs.RAST.CDS.1871 | -
RPI: Ribose-5-Phosphate Isomerase | alpha-D-Ribose 5-phosphate <-> D-ribulose 5-phosphate(2-) | cytosol | 5.3.1.6 | ERR2221362.contigs.RAST.CDS.1708 | -
GND2: phosphogluconate dehydrogenase, NAD-dependent | 6-Phospho-D-gluconate + NAD+ -> CO2 + NADH + D-ribulose 5-phosphate(2-) | cytosol | - | ERR2221362.contigs.RAST.CDS.3041 or ERR2221362.contigs.RAST.CDS.289 | -
G6PDH2: glucose 6-phosphate dehydrogenase | D-Glucose 6-phosphate + NADP+ -> 6-phospho-D-glucono-1,5-lactone + H+ + NADPH | cytosol | - | ERR2221362.contigs.RAST.CDS.94 | -
GLCDe: Glucose dehydrogenase (ubiquinone-8 as acceptor) | D-glucose [extracellular space] + H2O [extracellular space] + Ubiquinone-8 [cytosol] -> D-gluconate [extracellular space] + H+ [extracellular space] + Ubiquinol-8 [cytosol] | several | - | - | -
GNK: gluconokinase | ATP + D-gluconate -> 6-Phospho-D-gluconate + ADP + H+ | cytosol | 2.7.1.12 | ERR2221362.contigs.RAST.CDS.2025 | -
GNOX: beta-D-Glucose:NAD+ 1-oxoreductase | beta D-glucose + NAD+ <-> Gluconolactone + H+ + NADH | cytosol | 1.1.1.47 | ERR2221362.contigs.RAST.CDS.269 | -
GNOXy: beta-D-Glucose:NADP+ 1-oxoreductase | beta D-glucose + NADP+ <-> Gluconolactone + H+ + NADPH | cytosol | 1.1.1.47 | ERR2221362.contigs.RAST.CDS.269 | -
PPM: Phosphopentomutase | alpha-D-Ribose 1-phosphate <-> alpha-D-Ribose 5-phosphate | cytosol | 5.4.2.-, 5.4.2.2, 5.4.2.7 | ERR2221362.contigs.RAST.CDS.1701 | -
PRPPS: Phosphoribosylpyrophosphate Synthetase | ATP + alpha-D-Ribose 5-phosphate <-> AMP + H+ + 5-Phospho-alpha-D-ribose 1-diphosphate | cytosol | 2.7.6.1 | ERR2221362.contigs.RAST.CDS.1435 or ERR2221362.contigs.RAST.CDS.825 | -
RBK: Ribokinase | ATP + D-ribose -> ADP + H+ + alpha-D-Ribose 5-phosphate | cytosol | 2.7.1.15 | ERR2221362.contigs.RAST.CDS.3018 | -
RBK_D: D-Ribulokinase | ATP + D-ribulose -> ADP + H+ + D-ribulose 5-phosphate(2-) | cytosol | 2.7.1.47 | ERR2221362.contigs.RAST.CDS.1868 | -
RBK_L1: L-ribulokinase (L-ribulose) | ATP + L-Ribulose -> ADP + H+ + L-Ribulose 5-phosphate | cytosol | 2.7.1.16 | ERR2221362.contigs.RAST.CDS.1868 | -
XYLTD_Dr: Xylitol Dehydrogenase (D-Xyulose-Forming) | NAD+ + xylitol <-> H+ + NADH + D-xylulose | cytosol | 1.1.1.9 | ERR2221362.contigs.RAST.CDS.2200 | -
XYLK: Xylulokinase | ATP + D-xylulose -> ADP + H+ + D-xylulose 5-phosphate(2-) | cytosol | 2.7.1.17 | ERR2221362.contigs.RAST.CDS.3025 | -